Organism: Altererythrobacter ishigakiensis. Proteins placed by automatic annotation (unreviewed entries).

Sub-pathway: 5,6,7,8-tetrahydrofolate from 7,8-dihydrofolate
Step 1 of 1: dihydrofolate reductase (EC 1.5.1.3). Genes: JN10_0207 (A0A562USJ5)
  (6S)-5,6,7,8-tetrahydrofolate + NADP(+) = 7,8-dihydrofolate + NADPH + H(+) [RHEA:15009]

Not placed at a step:
Other members. Genes: JN10_0915 (A0A562UUI6)

Pathway: tetrahydrofolate biosynthesis (cofactor biosynthesis) in Altererythrobacter ishigakiensis.
